One subsystem of EMBL GEMs Flavobacterium branchiophilum FL 15, a genome-scale metabolic model of Flavobacterium branchiophilum FL 15: 35 reactions and 9 genes.
The model file names no subsystems; reactions are grouped by the subsystem or pathway that their identifiers have in BiGG, VMH, KEGG or MetaCyc, so a group may be only a fragment of its pathway.

reaction | equation | compartment | EC | gene rule | PMID
Acetaldehyde reversible transport | Acetaldehyde [extracellular space] <-> Acetaldehyde [cytosol] | several | - | none (spontaneous) | -
2 oxoglutarate reversible transport via symport | 2-Oxoglutarate [extracellular space] + H+ [extracellular space] <-> 2-Oxoglutarate [cytosol] + H+ [cytosol] | several | - | WP_014084309.1 | -
D arabinose reversible transport | D Arabinose [extracellular space] <-> D Arabinose [cytosol] | several | - | - | -
L arganine reversible transport via proton symport | L-Arginine [extracellular space] + H+ [extracellular space] -> L-Arginine [cytosol] + H+ [cytosol] | several | - | WP_014082840.1 | -
Aspartate transport via proton symport (2 H) | L-Aspartate [extracellular space] + 2 H+ [extracellular space] -> L-Aspartate [cytosol] + 2 H+ [cytosol] | several | - | WP_014083475.1 | -
Benzoate transport (diffusion) | Benzoate [extracellular space] <-> Benzoate [cytosol] | several | - | none (spontaneous) | -
CO2 transporter via diffusion | CO2 [extracellular space] <-> CO2 [cytosol] | several | - | none (spontaneous) | -
Deoxyadenosine transport in via proton symport | Deoxyadenosine [extracellular space] + H+ [extracellular space] -> Deoxyadenosine [cytosol] + H+ [cytosol] | several | - | WP_014084342.1 | -
Deoxycytidine transport in via proton symport | Deoxycytidine [extracellular space] + H+ [extracellular space] -> Deoxycytidine [cytosol] + H+ [cytosol] | several | - | WP_014084342.1 | -
Deoxyguanosine transport in via proton symport | Deoxyguanosine [extracellular space] + H+ [extracellular space] -> Deoxyguanosine [cytosol] + H+ [cytosol] | several | - | WP_014084342.1 | -
Deoxyinosine transport in via proton symport | Deoxyinosine [extracellular space] + H+ [extracellular space] -> Deoxyinosine [cytosol] + H+ [cytosol] | several | - | WP_014084342.1 | -
Deoxyuridine transport in via proton symport | Deoxyuridine [extracellular space] + H+ [extracellular space] -> Deoxyuridine [cytosol] + H+ [cytosol] | several | - | WP_014084342.1 | -
Fumarate transport via proton symport (2 H) | Fumarate [extracellular space] + 2 H+ [extracellular space] -> Fumarate [cytosol] + 2 H+ [cytosol] | several | - | WP_014083475.1 | -
D-glucose transport in via proton symport | D-Glucose [extracellular space] + H+ [extracellular space] -> D-Glucose [cytosol] + H+ [cytosol] | several | - | WP_014084013.1 | -
Glyceraldehyde facilitated diffusion | D-Glyceraldehyde [extracellular space] <-> D-Glyceraldehyde [cytosol] | several | - | - | -
Glycolate transport via proton symport, reversible | Glycolate [extracellular space] + H+ [extracellular space] <-> Glycolate [cytosol] + H+ [cytosol] | several | - | - | -
Guanosine transport in via proton symport | Guanosine [extracellular space] + H+ [extracellular space] -> Guanosine [cytosol] + H+ [cytosol] | several | - | WP_014084342.1 | -
Glutathione transport | Reduced glutathione [extracellular space] -> Reduced glutathione [cytosol] | several | - | - | -
H2O transport via diffusion | H2O [extracellular space] <-> H2O [cytosol] | several | - | none (spontaneous) | -
H2St | Hydrogen sulfide [extracellular space] <-> Hydrogen sulfide [cytosol] | several | - | none (spontaneous) | -
Lactose transport via proton symport | H+ [extracellular space] + Lactose [extracellular space] <-> H+ [cytosol] + Lactose [cytosol] | several | - | - | -
Malate transport via proton symport (2 H) | 2 H+ [extracellular space] + L-Malate [extracellular space] -> 2 H+ [cytosol] + L-Malate [cytosol] | several | - | WP_014083475.1 | -
Ammonia reversible transport | Ammonium [extracellular space] <-> Ammonium [cytosol] | several | - | WP_014085148.1 (can also be spontaneous) | -
NO transport (diffusion) | Nitric oxide [extracellular space] <-> Nitric oxide [cytosol] | several | - | - | -
O2 transport  diffusion | O2 [extracellular space] <-> O2 [cytosol] | several | - | none (spontaneous) | -
Phosphate reversible transport via symport | H+ [extracellular space] + Phosphate [extracellular space] <-> H+ [cytosol] + Phosphate [cytosol] | several | - | WP_014083902.1 | -
L proline reversible transport via proton symport | H+ [extracellular space] + L-Proline [extracellular space] <-> H+ [cytosol] + L-Proline [cytosol] | several | - | WP_014084309.1 | -
Putrescine/ornithine antiporter | Ornithine [cytosol] + Putrescine [extracellular space] <-> Putrescine [cytosol] + Ornithine [extracellular space] | several | - | WP_014083273.1 | -
Pyridoxine transport via diffusion | Pyridoxine [extracellular space] <-> Pyridoxine [cytosol] | several | - | - | -
Spermidine transport out via proton antiport | Spermidine [cytosol] + H+ [extracellular space] -> H+ [cytosol] + Spermidine [extracellular space] | several | - | WP_014082683.1 | -
Succinate transport via proton symport (2 H) | 2 H+ [extracellular space] + Succinate [extracellular space] -> 2 H+ [cytosol] + Succinate [cytosol] | several | - | WP_014083475.1 | -
Succinate transport via proton symport | H+ [extracellular space] + Succinate [extracellular space] <-> H+ [cytosol] + Succinate [cytosol] | several | - | WP_014083475.1 | -
Thiamine transport in via proton symport | H+ [extracellular space] + Thiamin [extracellular space] -> H+ [cytosol] + Thiamin [cytosol] | several | - | - | -
Urea transport via facilitate diffusion | Urea [extracellular space] <-> Urea [cytosol] | several | - | - | -
Uridine transport in via proton symport | H+ [extracellular space] + Uridine [extracellular space] -> H+ [cytosol] + Uridine [cytosol] | several | - | WP_014084342.1 | -

Genes: WP_014084309.1, WP_014082840.1, WP_014083475.1, WP_014084342.1, WP_014084013.1, WP_014085148.1, WP_014083902.1, WP_014083273.1, WP_014082683.1

Subsystem: Transport, extracellular